Organism: Solanum tuberosum
Source: MapMan bin assignment (PLAZA 5.0)

Genes assigned to this bin (4):
LOC102593836, LOC102579374, LOC102585347, LOC102577816

MapMan bin: Carbohydrate metabolism > sucrose metabolism > degradation > fructose kinase
Identifier: 3.1.4.4
Parent bin: Carbohydrate metabolism > sucrose metabolism > degradation
